Oxidative phosphorylation in Actinokineospora alba

Class: Energy metabolism. Proteins placed by automatic annotation (unreviewed entries).

Member: cytochrome-c oxidase (EC 7.1.1.9). Genes: SAMN05192558_114124 (A0A1H0VLK2)
  4 Fe(II)-[cytochrome c] + O2 + 8 H(+)(in) = 4 Fe(III)-[cytochrome c] + 2 H2O + 4 H(+)(out) [RHEA:11436]
